Organism: Photobacterium aphoticum. Proteins placed by automatic annotation (unreviewed entries).

Sub-pathway: L-glutamate and succinate from L-arginine
Step 2 of 5: N-succinylarginine dihydrolase (EC 3.5.3.23). Genes: astB (ABT58_04055, A0A0J1GQF2)
  N(2)-succinyl-L-arginine + 2 H2O + 2 H(+) = N(2)-succinyl-L-ornithine + 2 NH4(+) + CO2 [RHEA:19533]
Step 4 of 5: succinylglutamate-semialdehyde dehydrogenase (EC 1.2.1.71). Genes: astD (ABT58_16105, A0A0J1GJB6)
  N-succinyl-L-glutamate 5-semialdehyde + NAD(+) + H2O = N-succinyl-L-glutamate + NADH + 2 H(+) [RHEA:10812]
Step 5 of 5: succinylglutamate desuccinylase (EC 3.5.1.96). Genes: astE (ABT58_21725, A0A0J1JAU1)
  N-succinyl-L-glutamate + H2O = L-glutamate + succinate [RHEA:15169]

Pathway: L-arginine degradation via AST pathway (amino-acid degradation) in Photobacterium aphoticum.
